TMCO1: predicted functional interactions
Reactome functional interaction network. Organism: Homo sapiens.

TMCO1 has a predicted functional interaction (classifier score) with RPL38 (0.89).